A KEGG organism pathway
Organism: Desulfuromonas soudanensis (Prokaryotes > Bacteria > Thermodesulfobacteriota > Desulfuromonas)
The steps and any description are KEGG's general ones. This genome's genes are matched to them by orthology.

Genes
* ppiA (DSOUD_0008): cytosolic peptidylprolyl cis-trans isomerase [K03767; EC 5.2.1.8]

This pathway is Viral life cycle - HIV-1 - Desulfuromonas soudanensis.
KEGG pathway des03250
Class: Genetic Information Processing > Information processing in viruses
